Organism: Mizugakiibacter sediminis. Proteins placed by automatic annotation (unreviewed entries).

Sub-pathway: iminoaspartate from L-aspartate (oxidase route)
Step 1 of 1: L-aspartate oxidase (EC 1.4.3.16). Genes: MBSD_n1318 (A0A0K8QMP9)
  L-aspartate + O2 = iminosuccinate + H2O2 [RHEA:25876]

Sub-pathway: quinolinate from L-kynurenine
Step 2 of 3: kynureninase (EC 3.7.1.3). Genes: kynU (MBSD_n1707, A0A0K8QNB5)
  L-kynurenine + H2O = anthranilate + L-alanine + H(+) [RHEA:16813]
  3-hydroxy-L-kynurenine + H2O = 3-hydroxyanthranilate + L-alanine + H(+) [RHEA:25143]
Step 3 of 3: 3-hydroxyanthranilate 3,4-dioxygenase (EC 1.13.11.6). Genes: nbaC (MBSD_n1703, A0A0K8QNV5)
  3-hydroxyanthranilate + O2 = (2Z,4Z)-2-amino-3-carboxymuconate 6-semialdehyde [RHEA:17953]

Sub-pathway: quinolinate from iminoaspartate
Step 1 of 1: quinolinate synthase (EC 2.5.1.72). Genes: nadA (MBSD_n1319, A0A0K8QNM0)
  iminosuccinate + dihydroxyacetone phosphate = quinolinate + phosphate + 2 H2O + H(+) [RHEA:25888]

Sub-pathway: nicotinate D-ribonucleotide from quinolinate
Step 1 of 1: nicotinate-nucleotide diphosphorylase (carboxylating) (EC 2.4.2.19). Genes: MBSD_n0274 (A0A0K8QJV4)
  nicotinate beta-D-ribonucleotide + CO2 + diphosphate = quinolinate + 5-phospho-alpha-D-ribose 1-diphosphate + 2 H(+) [RHEA:12733]

Sub-pathway: deamido-NAD(+) from nicotinate D-ribonucleotide
Step 1 of 1: nicotinate-nucleotide adenylyltransferase (EC 2.7.7.18). Genes: nadD (MBSD_n1552, A0A0K8QN12)
  nicotinate beta-D-ribonucleotide + ATP + H(+) = deamido-NAD(+) + diphosphate [RHEA:22860]

Sub-pathway: NAD(+) from deamido-NAD(+) (L-Gln route)
Step 1 of 1: NAD(+) synthase (glutamine-hydrolyzing) (EC 6.3.5.1). Genes: nadE (MBSD_n1629, A0A0K8QN78)
  deamido-NAD(+) + L-glutamine + ATP + H2O = L-glutamate + AMP + diphosphate + NAD(+) + H(+) [RHEA:24384]

Pathway: NAD(+) biosynthesis (cofactor biosynthesis) in Mizugakiibacter sediminis.
